# Autophagy - other - Sorex fumeus (smoky shrew)
KEGG pathway sfum04136
Organism: Sorex fumeus (smoky shrew) (Eukaryotes > Animals > Mammals > Eulipotyphla)
Projected from a reference pathway through KEGG orthologs, so not all of it need apply to this organism.
Class: Cellular Processes > Transport and catabolism

Autophagy is a degradative pathway for the removal of cytoplasmic materials in eukaryotic cells, and is characterized by the formation of a double-membrane structure called the autophagosome, either in a housekeeping capacity or during stress and senescence. The process of autophagy could be divided into several stages: induction, vesicle nucleation, elongation and closure, and fusion and digestion. Most essential autophagic machineries are conserved throughout eukaryotes (see map04140 for animals and map04138 for fungi). This map is for other eukaryotes including plants and protists, where autophagy related genes (ATGs) play similar roles in the life cycle. However, autophagy has been relatively less studied in lower eukaryotes.

## Interactions and regulation (reference wiring, genes placed by orthology)
* Key: -> activation, -| inhibition, => induced expression, =| repressed expression, --- binding, -+- dissociation, ..> indirect effect, -/- lost interaction, ... state change.
* RPTOR --- MTOR
* MTOR --- MLST8
* the complex of RPTOR + MTOR + MLST8 -| the complex of ULK2 + ATG13 + ATG101 (phosphorylation)
* the complex of RPTOR + MTOR + MLST8 -> IGBP1/130026494 [IGBP1]
* IGBP1/130026494 [IGBP1] -> PPP2CB/PPP2CA
* PPP2CB/PPP2CA -| the complex of ULK2 + ATG13 + ATG101 (dephosphorylation)
* ULK2 -> ATG13
* ATG13 --- ATG101
* PIK3C3 -> 1-Phosphatidyl-D-myo-inositol (phosphorylation)
* ATG10 -> ATG12
* ATG5 --- ATG12
* ATG16L1 --- the complex of ATG12 + ATG5
* the complex of ATG16L1 + ATG12 + ATG5 -> GABARAP group (GABARAP, GABARAPL1, GABARAPL2, 130044747 [GABARAP]) (indirect effect)
* the complex of ATG16L1 + ATG12 + ATG5 -> ATG3
* ATG3 -> GABARAP group
* ATG4B group (ATG4B, ATG4D, ATG4C, ATG4A) -> GABARAP group
* ATG4B group -| the complex of GABARAP group + Phosphatidylethanolamine
* ATG7 -> ATG12; GABARAP group

## Genes
* PIK3C3 (130045218): (RefSeq) phosphatidylinositol 3-kinase catalytic subunit type 3 [K00914; EC 2.7.1.137]
* PPP2CB (130026043): (RefSeq) serine/threonine-protein phosphatase 2A catalytic subunit beta isoform [K04382; EC 3.1.3.16]
* PPP2CA (130032886): (RefSeq) serine/threonine-protein phosphatase 2A catalytic subunit alpha isoform [K04382; EC 3.1.3.16]
* MTOR (130020247): (RefSeq) serine/threonine-protein kinase mTOR [K07203; EC 2.7.11.1]
* RPTOR (130024926): (RefSeq) regulatory-associated protein of mTOR [K07204]
* MLST8 (130042961): (RefSeq) target of rapamycin complex subunit LST8 [K08266]
* ULK2 (130044220): (RefSeq) serine/threonine-protein kinase ULK2 isoform X1 [K08269; EC 2.7.11.1]
* ATG13 (130040737): (RefSeq) autophagy-related protein 13 isoform X1 [K08331]
* PIK3R4 (130037480): (RefSeq) phosphoinositide 3-kinase regulatory subunit 4 [K08333; EC 2.7.11.1]
* BECN2 (130016221): (RefSeq) beclin-2 [K08334]
* BECN1 (130035352): (RefSeq) beclin-1 [K08334]
* ATG12 (130032797): (RefSeq) ubiquitin-like protein ATG12 [K08336]
* ATG7 (130037709): (RefSeq) ubiquitin-like modifier-activating enzyme ATG7 [K08337]
* ATG5 (130033489): (RefSeq) autophagy protein 5 isoform X1 [K08339]
* GABARAP (130024244): (RefSeq) gamma-aminobutyric acid receptor-associated protein [K08341]
* GABARAPL1 (130026095): (RefSeq) gamma-aminobutyric acid receptor-associated protein-like 1 [K08341]
* GABARAPL2 (130044114): (RefSeq) gamma-aminobutyric acid receptor-associated protein-like 2 [K08341]
* 130044747: gamma-aminobutyric acid receptor-associated protein-like 2 [K08341]
* ATG4B (130017675): (RefSeq) cysteine protease ATG4B isoform X1 [K08342; EC 3.4.22.-]
* ATG4D (130028999): (RefSeq) cysteine protease ATG4D [K08342; EC 3.4.22.-]
* ATG4C (130031024): (RefSeq) cysteine protease ATG4C isoform X1 [K08342; EC 3.4.22.-]
* ATG4A (130034194): (RefSeq) cysteine protease ATG4A isoform X1 [K08342; EC 3.4.22.-]
* ATG3 (130018553): (RefSeq) ubiquitin-like-conjugating enzyme ATG3 [K08343]
* 130026494: immunoglobulin-binding protein 1-like isoform X1 [K17606]
* IGBP1 (130038144): (RefSeq) immunoglobulin-binding protein 1 [K17606]
* ATG10 (130021767): (RefSeq) ubiquitin-like-conjugating enzyme ATG10 isoform X1 [K17888]
* ATG16L1 (130030562): (RefSeq) autophagy-related protein 16-1 isoform X1 [K17890]
* ATG2B (130017576): (RefSeq) autophagy-related protein 2 homolog B isoform X1 [K17906]
* ATG2A (130039825): (RefSeq) autophagy-related protein 2 homolog A [K17906]
* ATG9A (130020980): (RefSeq) autophagy-related protein 9A [K17907]
* ATG9B (130042690): (RefSeq) autophagy-related protein 9B [K17907]
* WIPI1 (130035978): (RefSeq) WD repeat domain phosphoinositide-interacting protein 1 [K17908]
* WIPI2 (130036448): (RefSeq) WD repeat domain phosphoinositide-interacting protein 2 isoform X1 [K17908]
* ATG101 (130029078): (RefSeq) autophagy-related protein 101 [K19730]
